293424.7 (emmamglass/bacterialvaginosis_interactions): Terpenoid backbone biosynthesis
Organism: uncultured Gardnerella sp.
7 reactions and 5 genes.
The model file names no subsystems; reactions are grouped by the subsystem or pathway that their identifiers have in BiGG, VMH, KEGG or MetaCyc, so a group may be only a fragment of its pathway.
Identifiers like gva:HMPREF0424_0313 are KEGG genes, often of other species, which seem to stand in for this genome's matching genes.

reaction | equation | compartment | EC | gene rule | PMID
Atp:(R)-5-Diphosphomevalonate Carboxy-Lyase (Adding Atp; Isopentenyl-Diphosphate-Forming) | 5-diphosphomevalonate + ATP => Isopentenyldiphosphate + ADP + Phosphate + CO2 | cytosol | 4.1.1.33 | gva:HMPREF0424_0313 | -
Di-Trans,Poly-Cis-Decaprenyl-Diphosphate:Isopentenyl-Diphosphate | 7 Isopentenyldiphosphate + trans,trans,cis-Geranylgeranyl diphosphate => Bactoprenyl diphosphate + 7 PPi + 7 H+ | cytosol | 2.5.1.31 | gvg:HMPREF0421_20508 | -
Isopentenylpyrophosphate Isomerase | Isopentenyldiphosphate <=> DMAPP | cytosol | 5.3.3.2 | gva:HMPREF0424_0314 | -
(2E,6E)-farnesyl diphosphate synthetase | Isopentenyldiphosphate + DMAPP => PPi + H+ + Geranyldiphosphate | cytosol | 2.5.1.1 | gva:HMPREF0424_0690 | -
(2E,6E)-farnesyl diphosphate synthase | Geranyldiphosphate + Isopentenyldiphosphate => Farnesyldiphosphate + PPi + H+ | cytosol | 2.5.1.10 | gva:HMPREF0424_0690 | -
Trans,Trans-Farnesyl-Diphosphate:Isopentenyl-Diphosphate Farnesyltranstransferase | Isopentenyldiphosphate + Farnesyldiphosphate => Geranylgeranyl diphosphate + PPi + H+ | cytosol | 2.5.1.29 | gva:HMPREF0424_0690 | -
Hydroxymethylglutaryl-Coa Reductase | Mevalonic acid + 2 NAD + CoA <=> 2 NADH + 2 H+ + HMG-CoA | cytosol | 1.1.1.88 | gva:HMPREF0424_0360 | -